Phosphatidylethanolamine biosynthesis in Aquitalea palustris

Class: Phospholipid metabolism. Proteins placed by automatic annotation (unreviewed entries).

Sub-pathway: phosphatidylethanolamine from CDP-diacylglycerol
Step 2 of 2: phosphatidylserine decarboxylase (EC 4.1.1.65). Genes: psd (EAY64_13295, A0A454JGP5)
  a 1,2-diacyl-sn-glycero-3-phospho-L-serine + H(+) = a 1,2-diacyl-sn-glycero-3-phosphoethanolamine + CO2 [RHEA:20828]
